Pathway: O-Antigen repeat unit biosynthesis - Tolumonas auensis
KEGG pathway tau00542
Organism: Tolumonas auensis (Prokaryotes > Bacteria > other Gammaproteobacteria > Tolumonas)
Projected from a reference pathway through KEGG orthologs, so not all of it need apply to this organism.
Class: Metabolism > Glycan biosynthesis and metabolism

[Genes]
Tola_2865: UDP-GlcNAc:undecaprenyl-phosphate/decaprenyl-phosphate GlcNAc-1-phosphate transferase [K02851; EC 2.7.8.33, 2.7.8.35]
